A KEGG organism pathway
Organism: Pseudanabaena sp. ABRG5-3 (Prokaryotes > Bacteria > Cyanobacteriota > Pseudanabaena)
The steps and any description are KEGG's general ones. This genome's genes are matched to them by orthology.

Reactions:
Trinitrotoluene => 4-Hydroxylamino-2,6-dinitrotoluene. Trinitrotoluene + 2 NADPH + 2 H+ <=> 4-Hydroxylamino-2,6-dinitrotoluene + 2 NADP+ + H2O (R08014, EC 1.-.-.-). Catalysed by N-ethylmaleimide reductase: ABRG53_1598.
Trinitrotoluene => 4-Hydroxylamino-2,6-dinitrotoluene. Trinitrotoluene + 2 NADH + 2 H+ <=> 4-Hydroxylamino-2,6-dinitrotoluene + 2 NAD+ + H2O (R08017, EC 1.-.-.-). Catalysed by N-ethylmaleimide reductase: ABRG53_1598.
Trinitrotoluene => 2-Hydroxylamino-4,6-dinitrotoluene. Trinitrotoluene + 2 NADH + 2 H+ <=> 2-Hydroxylamino-4,6-dinitrotoluene + 2 NAD+ + H2O (R08042, EC 1.-.-.-). Catalysed by N-ethylmaleimide reductase: ABRG53_1598.

Name of this pathway: Nitrotoluene degradation - Pseudanabaena sp. ABRG5-3
KEGG pathway pser00633
Class: Metabolism > Xenobiotics biodegradation and metabolism
